A KEGG organism pathway
Organism: Pseudomonas citronellolis (Prokaryotes > Bacteria > other Gammaproteobacteria > Pseudomonas)
Derived from the reference map by orthology, which does not show that the pathway is active here.

Reaction sequence 1
(1) Betaine => N,N-Dimethylglycine. Betaine + NADH + H+ + Oxygen <=> N,N-Dimethylglycine + NAD+ + Formaldehyde + H2O (R13016, EC 1.14.13.251). Catalysed by glycine betaine monooxygenase A: antA_5 (PcP3B5_61360); glycine betaine monooxygenase B: hcr (PcP3B5_61370).
(2) N,N-Dimethylglycine => Sarcosine. N,N-Dimethylglycine + 2 Oxidized ferredoxin + H2O <=> Sarcosine + Formaldehyde + 2 Reduced ferredoxin + 2 H+ (R13028, EC 1.5.7.3). Catalysed by N,N-dimethylglycine/sarcosine dehydrogenase: stcD_2 (PcP3B5_61330); N,N-dimethylglycine/sarcosine dehydrogenase ferredoxin subunit: PcP3B5_61320; N,N-dimethylglycine/sarcosine catabolism electron transfer flavoprotein subunit alpha: etfA_3 (PcP3B5_61310); N,N-dimethylglycine/sarcosine catabolism electron transfer flavoprotein subunit beta: PcP3B5_61300.
(3) Sarcosine => Glycine. Sarcosine + H2O + Oxygen <=> Glycine + Formaldehyde + Hydrogen peroxide (R00610, EC 1.5.3.1). Catalysed by sarcosine oxidase, subunit alpha: gcvT_1 (PcP3B5_01340), gcvT_5 (PcP3B5_34490); sarcosine oxidase, subunit beta: soxB_1 (PcP3B5_01360), soxB_2 (PcP3B5_34470); sarcosine oxidase, subunit delta: PcP3B5_01350, PcP3B5_34480; sarcosine oxidase, subunit gamma: PcP3B5_01330, PcP3B5_34500. Alternatively: Sarcosine + Tetrahydrofolate + Oxygen <=> Glycine + 5,10-Methylenetetrahydrofolate + Hydrogen peroxide (R12967, EC 1.5.3.24). Catalysed by sarcosine oxidase, subunit alpha: gcvT_1, gcvT_5; sarcosine oxidase, subunit beta: soxB_1, soxB_2; sarcosine oxidase, subunit delta: PcP3B5_01350, PcP3B5_34480; sarcosine oxidase, subunit gamma: PcP3B5_01330, PcP3B5_34500. Alternatively: Sarcosine + 2 Oxidized ferredoxin + H2O <=> Glycine + Formaldehyde + 2 Reduced ferredoxin + 2 H+ (R13029, EC 1.5.7.3). Catalysed by N,N-dimethylglycine/sarcosine dehydrogenase: stcD_2; N,N-dimethylglycine/sarcosine dehydrogenase ferredoxin subunit: PcP3B5_61320; N,N-dimethylglycine/sarcosine catabolism electron transfer flavoprotein subunit alpha: etfA_3; N,N-dimethylglycine/sarcosine catabolism electron transfer flavoprotein subunit beta: PcP3B5_61300.
(4) Glycine <=> L-Serine. 5,10-Methylenetetrahydrofolate + Glycine + H2O <=> Tetrahydrofolate + L-Serine (R00945, EC 2.1.2.1). Catalysed by glycine hydroxymethyltransferase: glyA2_1 (PcP3B5_01370), glyA2_2 (PcP3B5_10110).
(5) L-Serine => Pyruvate. L-Serine <=> Pyruvate + Ammonia (R00220, EC 4.3.1.17, 4.3.1.19). Catalysed by L-serine dehydratase: tdcG_1 (PcP3B5_01420), tdcG_2 (PcP3B5_02050), sdaA (PcP3B5_21740); threonine dehydratase: tdcB_1 (PcP3B5_00210), ilvA_1 (PcP3B5_33730), tdcB_2 (PcP3B5_44140), ilvA_2 (PcP3B5_59430).

Reaction sequence 2
(1) L-Aspartate => 4-Phospho-L-aspartate. ATP + L-Aspartate <=> ADP + 4-Phospho-L-aspartate (R00480, EC 2.7.2.4). Catalysed by aspartate kinase: ask (PcP3B5_15800).
(2) 4-Phospho-L-aspartate => L-Aspartate 4-semialdehyde. L-Aspartate 4-semialdehyde + Orthophosphate + NADP+ <=> 4-Phospho-L-aspartate + NADPH + H+ (R02291, EC 1.2.1.11). Catalysed by aspartate-semialdehyde dehydrogenase: asd (PcP3B5_17760).
(3) L-Aspartate 4-semialdehyde <=> L-Homoserine. L-Homoserine + NAD+ <=> L-Aspartate 4-semialdehyde + NADH + H+ (R01773, EC 1.1.1.3). Catalysed by homoserine dehydrogenase: hom (PcP3B5_49320). Alternatively: L-Homoserine + NADP+ <=> L-Aspartate 4-semialdehyde + NADPH + H+ (R01775, EC 1.1.1.3). Catalysed by homoserine dehydrogenase: hom.
(4) L-Homoserine => O-Phospho-L-homoserine. ATP + L-Homoserine <=> ADP + O-Phospho-L-homoserine (R01771, EC 2.7.1.39). Catalysed by phosphoserine / homoserine phosphotransferase: PcP3B5_38290; homoserine kinase type II: thrB (PcP3B5_00770).
(5) O-Phospho-L-homoserine => L-Threonine. O-Phospho-L-homoserine + H2O <=> L-Threonine + Orthophosphate (R01466, EC 4.2.3.1). Catalysed by threonine synthase: thrC (PcP3B5_49310).

Reaction sequence 3
(1) Ectoine => N(alpha)-Acetyl-L-2,4-diaminobutyrate. Ectoine + H2O <=> N(alpha)-Acetyl-L-2,4-diaminobutyrate (R09800, EC 3.5.4.44). Catalysed by ectoine hydrolase: PcP3B5_00230.
(2) N(alpha)-Acetyl-L-2,4-diaminobutyrate => L-2,4-Diaminobutanoate. N(alpha)-Acetyl-L-2,4-diaminobutyrate + H2O <=> L-2,4-Diaminobutanoate + Acetate (R09801, EC 3.5.1.125). Catalysed by N2-acetyl-L-2,4-diaminobutanoate deacetylase: PcP3B5_00240.
(3) L-2,4-Diaminobutanoate => L-Aspartate 4-semialdehyde. L-Glutamate + L-Aspartate 4-semialdehyde <=> 2-Oxoglutarate + L-2,4-Diaminobutanoate (R06977, EC 2.6.1.76). Catalysed by diaminobutyrate-2-oxoglutarate transaminase: dat (PcP3B5_31170); L-2,4-diaminobutyrate transaminase: tpa_1 (PcP3B5_00280).
(4) L-Aspartate 4-semialdehyde => L-Aspartate. L-Aspartate 4-semialdehyde + NAD+ + H2O <=> L-Aspartate + NADH + H+ (R09805, EC 1.2.1.-). Catalysed by aspartate-semialdehyde dehydrogenase: davD_1 (PcP3B5_00270).

Reaction sequence 4
(1) 3-Phospho-D-glycerate <=> 3-Phosphonooxypyruvate. 3-Phospho-D-glycerate + NAD+ <=> 3-Phosphonooxypyruvate + NADH + H+ (R01513, EC 1.1.1.95). Catalysed by D-3-phosphoglycerate dehydrogenase / 2-oxoglutarate reductase: ghrB_1 (PcP3B5_21500), serA (PcP3B5_59590).
(2) 3-Phosphonooxypyruvate <=> O-Phospho-L-serine. O-Phospho-L-serine + 2-Oxoglutarate <=> 3-Phosphonooxypyruvate + L-Glutamate (R04173, EC 2.6.1.52). Catalysed by phosphoserine aminotransferase: serC (PcP3B5_16810).
(3) O-Phospho-L-serine => L-Serine. O-Phospho-L-serine + H2O <=> L-Serine + Orthophosphate (R00582, EC 3.1.3.3). Catalysed by phosphoserine phosphatase: serB_3 (PcP3B5_57180); phosphoserine / homoserine phosphotransferase: PcP3B5_38290.

Reaction sequence 5
(1) Choline => Betaine aldehyde. Choline + Acceptor <=> Betaine aldehyde + Reduced acceptor (R01025, EC 1.1.99.1). Catalysed by choline dehydrogenase: betA_2 (PcP3B5_61120).
(2) Betaine aldehyde => Betaine. Betaine aldehyde + NAD+ + H2O <=> Betaine + NADH + 2 H+ (R02565, EC 1.2.1.8). Catalysed by betaine-aldehyde dehydrogenase: gbsA_1 (PcP3B5_31730), gbsA_2 (PcP3B5_34590), betB_4 (PcP3B5_61130). Alternatively: Betaine aldehyde + NADP+ + H2O <=> Betaine + NADPH + 2 H+ (R02566, EC 1.2.1.8). Catalysed by betaine-aldehyde dehydrogenase: gbsA_1, gbsA_2, betB_4.

Reaction sequence 6
(1) Glycine + Lipoylprotein <=> [Protein]-S8-aminomethyldihydrolipoyllysine + CO2 (R03425, EC 1.4.4.2). Catalysed by glycine cleavage system P protein (glycine dehydrogenase): gcvP_1 (PcP3B5_04740), gcvP_2 (PcP3B5_47070).
(2) [Protein]-S8-aminomethyldihydrolipoyllysine + Tetrahydrofolate <=> Dihydrolipoylprotein + 5,10-Methylenetetrahydrofolate + Ammonia (R04125, EC 2.1.2.10). Catalysed by glycine cleavage system T protein (aminomethyltransferase): gcvT_2 (PcP3B5_04720), gcvT_6 (PcP3B5_47060).
(3) Dihydrolipoylprotein => Lipoylprotein. Dihydrolipoylprotein + NAD+ <=> Lipoylprotein + NADH + H+ (R03815, EC 1.8.1.4). Catalysed by dihydrolipoyl dehydrogenase: lpd (PcP3B5_23780), lpdV (PcP3B5_36010).
(4) From the substrate of step 2: Glycine + Tetrahydrofolate => Ammonia + 5,10-Methylenetetrahydrofolate. Glycine + Tetrahydrofolate + NAD+ <=> 5,10-Methylenetetrahydrofolate + Ammonia + CO2 + NADH + H+ (R01221, EC 1.4.1.27). Catalysed by glycine cleavage system P protein (glycine dehydrogenase): gcvP_1, gcvP_2; dihydrolipoyl dehydrogenase: lpd, lpdV; glycine cleavage system T protein (aminomethyltransferase): gcvT_2, gcvT_6; glycine cleavage system H protein: gcvH_1 (PcP3B5_04730), gcvH_2 (PcP3B5_47080), gcvH_3 (PcP3B5_55500).

Reaction sequence 7
(1) L-Serine + L-Homocysteine => L-Cystathionine. L-Serine + L-Homocysteine <=> L-Cystathionine + H2O (R01290, EC 4.2.1.22). Catalysed by cystathionine beta-synthase: cbs (PcP3B5_05400).
(2) L-Cystathionine <=> L-Cysteine. L-Cystathionine + H2O <=> L-Cysteine + Ammonia + 2-Oxobutanoate (R01001, EC 4.4.1.1). Catalysed by cystathionine gamma-lyase: metC (PcP3B5_05410).

Further reactions
  5-Hydroxyectoine <=> (2S,3S)-2-Acetamido-3-hydroxy-4-aminobutyrate. 5-Hydroxyectoine + H2O <=> (2S,3S)-2-Acetamido-3-hydroxy-4-aminobutyrate (R13638, EC 3.5.4.44). Catalysed by ectoine hydrolase: PcP3B5_00230.
  (2S,3S)-2-Acetamido-3-hydroxy-4-aminobutyrate => 4-Amino-L-allothreonine. (2S,3S)-2-Acetamido-3-hydroxy-4-aminobutyrate + H2O <=> 4-Amino-L-allothreonine + Acetate (R13639, EC 3.5.1.125). Catalysed by N2-acetyl-L-2,4-diaminobutanoate deacetylase: PcP3B5_00240.
  L-Threonine <=> Glycine. L-Threonine <=> Glycine + Acetaldehyde (R00751, EC 4.1.2.48). Catalysed by threonine aldolase: ltaE_1 (PcP3B5_01440), ltaE_2 (PcP3B5_15780).
  Aminoacetone => Methylglyoxal. Aminoacetone + H2O + Oxygen <=> Methylglyoxal + Ammonia + Hydrogen peroxide (R02529, EC 1.4.3.4). Catalysed by monoamine oxidase: pao (PcP3B5_05610).
  Creatine => Sarcosine. Creatine + H2O <=> Sarcosine + Urea (R01566, EC 3.5.3.3). Catalysed by creatinase: PcP3B5_01400.
  Glycine <=> L-Allothreonine. L-Allothreonine <=> Glycine + Acetaldehyde (R06171, EC 4.1.2.48). Catalysed by threonine aldolase: ltaE_1, ltaE_2.
  L-Threonine => 2-Oxobutanoate. L-Threonine <=> 2-Oxobutanoate + Ammonia (R00996, EC 4.3.1.19). Catalysed by threonine dehydratase: tdcB_1, ilvA_1, tdcB_2, ilvA_2.
  L-Serine => L-Cysteine. L-Serine + Hydrogen sulfide <=> L-Cysteine + H2O (R00891, EC 4.2.1.22). Catalysed by cystathionine beta-synthase: cbs.
  L-Serine => Phosphatidylserine. CDP-diacylglycerol + L-Serine <=> CMP + Phosphatidylserine (R01800, EC 2.7.8.8). Catalysed by CDP-diacylglycerol---serine O-phosphatidyltransferase: PcP3B5_53680.
  L-Serine => L-Tryptophan. L-Serine + Indoleglycerol phosphate <=> L-Tryptophan + D-Glyceraldehyde 3-phosphate + H2O (R02722, EC 4.2.1.20). Catalysed by tryptophan synthase alpha chain: trpA (PcP3B5_00510); tryptophan synthase beta chain: trpB (PcP3B5_00520).
  D-Glycerate <=> Hydroxypyruvate. D-Glycerate + NAD+ <=> Hydroxypyruvate + NADH + H+ (R01388, EC 1.1.1.29, 1.1.1.81). Catalysed by glycerate dehydrogenase: hprA (PcP3B5_09880), PcP3B5_26930; glyoxylate/hydroxypyruvate/2-ketogluconate reductase: ghrB_2 (PcP3B5_21940), ghrB_3 (PcP3B5_33110).
  D-Glycerate <=> Hydroxypyruvate. D-Glycerate + NADP+ <=> Hydroxypyruvate + NADPH + H+ (R01392, EC 1.1.1.79, 1.1.1.81). Catalysed by glyoxylate/hydroxypyruvate/2-ketogluconate reductase: ghrB_2, ghrB_3.
  D-Glycerate => 2-Phospho-D-glycerate. D-Glycerate + ATP <=> 2-Phospho-D-glycerate + ADP (R08572, EC 2.7.1.165). Catalysed by glycerate 2-kinase: glxK (PcP3B5_14500); glycerate 2-kinase: ttuD (PcP3B5_41680).
  2-Phospho-D-glycerate <=> 3-Phospho-D-glycerate (R01518, EC 5.4.2.12). Catalysed by 2,3-bisphosphoglycerate-independent phosphoglycerate mutase: gpmI (PcP3B5_58780).

The pathway described above: Glycine, serine and threonine metabolism - Pseudomonas citronellolis
KEGG pathway pcq00260
Class: Metabolism > Amino acid metabolism

Serine is derived from 3-phospho-D-glycerate, an intermediate of glycolysis, and glycine is derived from serine. Threonine is an essential amino acid, which animals cannot synthesize. In bacteria and plants, threonine is derived from aspartate.

Modules complete in this genome
  Serine biosynthesis, glycerate-3P => serine (M00020)
  Cysteine biosynthesis, homocysteine + serine => cysteine (M00338)
  Threonine biosynthesis, aspartate => homoserine => threonine (M00018)
  Betaine biosynthesis, choline => betaine (M00555)
  Glycine cleavage system (M00621)
  Betaine degradation, bacteria, betaine => pyruvate (M00975)
  Ectoine degradation, ectoine => aspartate (M00919)
